NAD(+) biosynthesis in Taeniopygia guttata

Class: Cofactor biosynthesis. Proteins placed by automatic annotation (unreviewed entries).

Sub-pathway: nicotinamide D-ribonucleotide from 5-phospho-alpha-D-ribose 1-diphosphate and nicotinamide
Step 1 of 1: nicotinamide phosphoribosyltransferase (EC 2.4.2.12). Genes: NAMPT (H0YXW8)
  beta-nicotinamide D-ribonucleotide + diphosphate = 5-phospho-alpha-D-ribose 1-diphosphate + nicotinamide + H(+) [RHEA:16149]

Sub-pathway: nicotinate D-ribonucleotide from nicotinate
Step 1 of 1: nicotinate phosphoribosyltransferase (EC 6.3.4.21). Genes: ENSTGUG00000012756.2 (H0ZR90), NAPRT (H0ZR93)
  5-phospho-alpha-D-ribose 1-diphosphate + nicotinate + ATP + H2O = nicotinate beta-D-ribonucleotide + ADP + phosphate + diphosphate [RHEA:36163]

Sub-pathway: quinolinate from L-kynurenine
Step 1 of 3: kynurenine 3-monooxygenase (EC 1.14.13.9). Genes: KMO (H0ZLT8)
  L-kynurenine + NADPH + O2 + H(+) = 3-hydroxy-L-kynurenine + NADP(+) + H2O [RHEA:20545]
Step 2 of 3: kynureninase (EC 3.7.1.3). Genes: KYNU (H0ZNR4)
  L-kynurenine + H2O = anthranilate + L-alanine + H(+) [RHEA:16813]
  3-hydroxy-L-kynurenine + H2O = 3-hydroxyanthranilate + L-alanine + H(+) [RHEA:25143]
Step 3 of 3: 3-hydroxyanthranilate 3,4-dioxygenase (EC 1.13.11.6). Genes: HAAO (H0YZ81)
  3-hydroxyanthranilate + O2 = (2Z,4Z)-2-amino-3-carboxymuconate 6-semialdehyde [RHEA:17953]

Sub-pathway: nicotinate D-ribonucleotide from quinolinate
Step 1 of 1: nicotinate-nucleotide diphosphorylase (carboxylating) (EC 2.4.2.19). Genes: QPRT (A0A674HH51), ENSTGUG00000023119.1 (A0A674HNJ6)
  nicotinate beta-D-ribonucleotide + CO2 + diphosphate = quinolinate + 5-phospho-alpha-D-ribose 1-diphosphate + 2 H(+) [RHEA:12733]

Sub-pathway: deamido-NAD(+) from nicotinate D-ribonucleotide
Step 1 of 1: nicotinate-nucleotide adenylyltransferase (EC 2.7.7.18); nicotinamide-nucleotide adenylyltransferase (EC 2.7.7.1). Genes: NMNAT2 (H0Z0K2), RBP1 (H0Z3Z9), NMNAT1 (A0A674HIG5)
  nicotinate beta-D-ribonucleotide + ATP + H(+) = deamido-NAD(+) + diphosphate [RHEA:22860]
  beta-nicotinamide D-ribonucleotide + ATP + H(+) = diphosphate + NAD(+) [RHEA:21360]

Sub-pathway: NAD(+) from deamido-NAD(+) (L-Gln route)
Step 1 of 1: NAD(+) synthase (glutamine-hydrolyzing) (EC 6.3.5.1). Genes: ENSTGUG00000005275.2 (H0Z4H8)
  deamido-NAD(+) + L-glutamine + ATP + H2O = L-glutamate + AMP + diphosphate + NAD(+) + H(+) [RHEA:24384]
